Pathway: Nucleotide excision repair - Archaeoglobus sulfaticallidus
KEGG pathway ast03420
Organism: Archaeoglobus sulfaticallidus (Prokaryotes > Archaea > Methanobacteriota > Archaeoglobus)
Derived from the reference map by orthology, which does not show that the pathway is active here.
Class: Genetic Information Processing > Replication and repair

[Genes]
  Asulf_01182: hypothetical protein [K03657; EC 5.6.2.4]
  Asulf_01622: monomeric archaeal DNA polymerase sliding clamp [K04802]
  Asulf_01499: monomeric archaeal DNA polymerase sliding clamp [K04802]
  Asulf_01636: DNA ligase I, ATP-dependent (dnl1) [K10747; EC 6.5.1.1, 6.5.1.6, 6.5.1.7]
